HCFC2: predicted functional interactions
Reactome functional interaction network. Organism: Homo sapiens.

HCFC2 has a predicted functional interaction (classifier score) with CXXC1 (0.88), KANSL1 (0.89), KANSL2 (0.88), KMT2C (0.88), PHF20 (0.92), SETD1A (0.91), SETD1B (0.91), UBP1 (0.91).